Organism: Cellvibrio mixtus. Proteins placed by automatic annotation (unreviewed entries).

Member: phosphatidylglycerol--prolipoprotein diacylglyceryl transferase (EC 2.5.1.145). Genes: lgt (CBP51_13065, A0A266QDD3)
  L-cysteinyl-[prolipoprotein] + a 1,2-diacyl-sn-glycero-3-phospho-(1'-sn-glycerol) = an S-1,2-diacyl-sn-glyceryl-L-cysteinyl-[prolipoprotein] + sn-glycerol 1-phosphate + H(+) [RHEA:56712]

Pathway: lipoprotein biosynthesis (diacylglyceryl transfer) (protein modification) in Cellvibrio mixtus.
